# Ncam2
Organism: Rattus norvegicus (translated from human by orthology)
Evidence: text mining, prediction, high-throughput screens or automatic expansion of pathway diagrams; not curated as such by hand
Identifier: F1M8G9

Text-mined or predicted regulation:
1. A0A0G2JSI8 regulates transcription of Ncam2 [HTRIdb, ReMap, DoRothEA confidence D; PMID 20610535]
2. A6HJ62 induces transcription of Ncam2 [ExTRI; PMID 16840779]
3. Transcription factors without a cited paper, each regulates transcription of Ncam2: A0A8I5ZMQ8, Fos, Mitf, Runx1, Tal1, Tfap2c [PAZAR, DoRothEA confidence D]; A6HB98, A6HC66, A6HID6, A6JL60, Adnp, Arnt, Erg, Gata2, Nme2, Pax8, Pou4f2 [ReMap, DoRothEA confidence D]; A6IHU9 [ARACNe-GTEx, PAZAR, DoRothEA confidence D]; A6KC47, Esr1, Gata3 [PAZAR, ReMap, DoRothEA confidence B]; Egr1 [HOCOMOCO, PAZAR, DoRothEA confidence C]; Foxa1 [ARACNe-GTEx, PAZAR, ReMap, DoRothEA confidence B]; Gtf2b [ENCODE-proximal]